One subsystem of 2763672.3 (emmamglass/ProbioticsAndWomensHealth), a genome-scale metabolic model of Simiaoa sunii: 3 reactions and 3 genes.
The model file names no subsystems; reactions are grouped by the subsystem or pathway that their identifiers have in BiGG, VMH, KEGG or MetaCyc, so a group may be only a fragment of its pathway.
The model names genes by KEGG entries, such as vbc:C5Q97_18630. These are probably homologs, not this organism's own genes.

1. 4-Carboxymuconolactone carboxy-lyase, EC 4.1.1.44
   4-Carboxymuconolactone + H+ -> 3-oxoadipate-enol-lactone + CO2  (cytosol)
   Genes: vbc:C5Q97_18630

2. 4-Carboxymethylbut-3-en-4-olide enol-lactonohydrolase, EC 3.1.1.24
   3-oxoadipate-enol-lactone + H2O <-> 3-Oxoadipate + H+  (cytosol)
   Genes: tpyo:X956_01510

3. (S)-3-Hydroxybutanoyl-CoA:NADP+ oxidoreductase, EC 1.1.1.157
   NADPH + H+ + Acetoacetyl-CoA <-> NADP + (S)-3-Hydroxybutyryl-CoA  (cytosol)
   Genes: coo:CCU_27770

Subsystem: Benzoate degradation